Bacterial secretion system - Secundilactobacillus malefermentans
KEGG pathway lmae03070
Organism: Secundilactobacillus malefermentans (Prokaryotes > Bacteria > Bacilli > Secundilactobacillus)
Genes are placed on KEGG's reference pathway by orthology. The organism may not use every step.
Only part of this genome's gene assignments is listed here.
Class: Environmental Information Processing > Membrane transport

[Genes]
* secA (FGL90_07540): preprotein translocase subunit SecA [K03070; EC 7.4.2.8]
* secE (FGL90_07315): preprotein translocase subunit SecE [K03073]
* secG (FGL90_07665): preprotein translocase subunit SecG [K03075]
* secY (FGL90_01715): preprotein translocase subunit SecY [K03076]
* FGL90_09715: signal recognition particle protein [K03106; EC 3.6.5.4]
* ftsY (FGL90_09725): fused signal recognition particle receptor [K03110]
* yajC (FGL90_08445): preprotein translocase subunit YajC [K03210]
